Organism: Daucus carota
Source: MapMan bin assignment (PLAZA 5.0)

Genes assigned to this bin (7):
DCAR_019291 DCAR_006440 DCAR_012428 DCAR_014196 DCAR_006441 DCAR_012881 DCAR_006061

MapMan bin: Cell wall organisation > cell wall proteins > hydroxyproline-rich glycoprotein activities > arabinogalactan-protein activities > classical arabinogalactan protein
Identifier: 21.4.1.1.1
Parent bin: Cell wall organisation > cell wall proteins > hydroxyproline-rich glycoprotein activities > arabinogalactan-protein activities
